One subsystem of EMBL GEMs Arachidicoccus rhizosphaerae Vu 144, a genome-scale metabolic model of Arachidicoccus rhizosphaerae Vu 144: 105 reactions and 38 genes.
The model file names no subsystems; reactions are grouped by the subsystem or pathway that their identifiers have in BiGG, VMH, KEGG or MetaCyc, so a group may be only a fragment of its pathway.

reaction | equation | compartment | EC | gene rule | PMID
3-oxoacyl-[acyl-carrier-protein] reductase (n-C4:0) | Acetoacetyl-ACP + H+ + NADPH ⇌ (3R)-3-Hydroxyacyl-[acyl-carrier protein] + NADP+ | cytosol | 1.1.1.100 | WP_091395575.1 or WP_091397945.1 or WP_091398132.1 or WP_091398244.1 | -
3-hydroxyacyl-[acyl-carrier-protein] dehydratase (n-C4:0) | (3R)-3-Hydroxyacyl-[acyl-carrier protein] → But-2-enoyl-[acyl-carrier protein] + H2O | cytosol | 4.2.1.58 | WP_091398253.1 | -
Enoyl-[acyl-carrier-protein] reductase (NADH) (n-C4:0) | But-2-enoyl-[acyl-carrier protein] + H+ + NADH → Butyryl-ACP (n-C4:0ACP) + NAD+ | cytosol | 2.3.1.- | WP_091399057.1 | -
3-oxoacyl-[acyl-carrier-protein] synthase (n-C6:0) | Butyryl-ACP (n-C4:0ACP) + H+ + Malonyl-[acyl-carrier protein] → 3-Oxohexanoyl-[acyl-carrier protein] + Acyl carrier protein + CO2 | cytosol | 2.3.1.86 | WP_091392028.1 or WP_091394710.1 or WP_091398249.1 or WP_091398606.1 | -
3-oxoacyl-[acyl-carrier-protein] reductase (n-C6:0) | 3-Oxohexanoyl-[acyl-carrier protein] + H+ + NADPH ⇌ (R)-3-Hydroxyhexanoyl-[acyl-carrier protein] + NADP+ | cytosol | 2.3.1.86 | WP_091395575.1 or WP_091397945.1 or WP_091398132.1 or WP_091398244.1 | -
3-hydroxyacyl-[acyl-carrier-protein] dehydratase (n-C6:0) | (R)-3-Hydroxyhexanoyl-[acyl-carrier protein] → H2O + Trans-Hex-2-enoyl-[acyl-carrier protein] | cytosol | 4.2.1.59 | WP_091398253.1 | -
Enoyl-[acyl-carrier-protein] reductase (NADH) (n-C6:0) | H+ + NADH + Trans-Hex-2-enoyl-[acyl-carrier protein] → Hexanoyl-ACP (n-C6:0ACP) + NAD+ | cytosol | 2.3.1.- | WP_091399057.1 | -
3-oxoacyl-[acyl-carrier-protein] synthase (n-C8:0) | H+ + Hexanoyl-ACP (n-C6:0ACP) + Malonyl-[acyl-carrier protein] → 3-Oxooctanoyl-[acyl-carrier protein] + Acyl carrier protein + CO2 | cytosol | 2.3.1.86 | WP_091392028.1 or WP_091394710.1 or WP_091398249.1 or WP_091398606.1 | -
3-oxoacyl-[acyl-carrier-protein] reductase (n-C8:0) | 3-Oxooctanoyl-[acyl-carrier protein] + H+ + NADPH ⇌ (R)-3-Hydroxyoctanoyl-[acyl-carrier protein] + NADP+ | cytosol | 2.3.1.86 | WP_091395575.1 or WP_091397945.1 or WP_091398132.1 or WP_091398244.1 | -
3-hydroxyacyl-[acyl-carrier-protein] dehydratase (n-C8:0) | (R)-3-Hydroxyoctanoyl-[acyl-carrier protein] → H2O + Trans-Oct-2-enoyl-[acyl-carrier protein] | cytosol | 4.2.1.59 | WP_091398253.1 | -
Enoyl-[acyl-carrier-protein] reductase (NADH) (n-C8:0) | H+ + NADH + Trans-Oct-2-enoyl-[acyl-carrier protein] → NAD+ + Octanoyl-ACP (n-C8:0ACP) | cytosol | 2.3.1.- | WP_091399057.1 | -
3-oxoacyl-[acyl-carrier-protein] synthase (n-C10:0) | H+ + Malonyl-[acyl-carrier protein] + Octanoyl-ACP (n-C8:0ACP) → 3-Oxodecanoyl-[acyl-carrier protein] + Acyl carrier protein + CO2 | cytosol | 2.3.1.86 | WP_091392028.1 or WP_091394710.1 or WP_091398249.1 or WP_091398606.1 | -
3-oxoacyl-[acyl-carrier-protein] reductase (n-C10:0) | 3-Oxodecanoyl-[acyl-carrier protein] + H+ + NADPH ⇌ (R)-3-Hydroxydecanoyl-[acyl-carrier protein] + NADP+ | cytosol | 2.3.1.86 | WP_091395575.1 or WP_091397945.1 or WP_091398132.1 or WP_091398244.1 | -
3-hydroxyacyl-[acyl-carrier-protein] dehydratase (n-C10:0) | (R)-3-Hydroxydecanoyl-[acyl-carrier protein] → H2O + Trans-Dec-2-enoyl-[acyl-carrier protein] | cytosol | 4.2.1.59 | WP_091398253.1 | -
Enoyl-[acyl-carrier-protein] reductase (NADH) (n-C10:0) | H+ + NADH + Trans-Dec-2-enoyl-[acyl-carrier protein] → Decanoyl-ACP (n-C10:0ACP) + NAD+ | cytosol | 2.3.1.- | WP_091399057.1 | -
3-oxoacyl-[acyl-carrier-protein] synthase (n-C12:0) | Decanoyl-ACP (n-C10:0ACP) + H+ + Malonyl-[acyl-carrier protein] → 3-Oxododecanoyl-[acyl-carrier protein] + Acyl carrier protein + CO2 | cytosol | 2.3.1.86 | WP_091392028.1 or WP_091394710.1 or WP_091398249.1 or WP_091398606.1 | -
3-oxoacyl-[acyl-carrier-protein] reductase (n-C12:0) | 3-Oxododecanoyl-[acyl-carrier protein] + H+ + NADPH ⇌ (R)-3-Hydroxydodecanoyl-[acyl-carrier protein] + NADP+ | cytosol | 2.3.1.86 | WP_091395575.1 or WP_091397945.1 or WP_091398132.1 or WP_091398244.1 | -
3-hydroxyacyl-[acyl-carrier-protein] dehydratase (n-C12:0) | (R)-3-Hydroxydodecanoyl-[acyl-carrier protein] → H2O + Trans-Dodec-2-enoyl-[acyl-carrier protein] | cytosol | 4.2.1.59 | WP_091398253.1 | -
Enoyl-[acyl-carrier-protein] reductase (NADH) (n-C12:0) | H+ + NADH + Trans-Dodec-2-enoyl-[acyl-carrier protein] → Dodecanoyl-ACP (n-C12:0ACP) + NAD+ | cytosol | 2.3.1.- | WP_091399057.1 | -
3-oxoacyl-[acyl-carrier-protein] synthase (n-C14:0) | Dodecanoyl-ACP (n-C12:0ACP) + H+ + Malonyl-[acyl-carrier protein] → 3-Oxotetradecanoyl-[acyl-carrier protein] + Acyl carrier protein + CO2 | cytosol | 2.3.1.86 | WP_091392028.1 or WP_091394710.1 or WP_091398249.1 or WP_091398606.1 | -
3-oxoacyl-[acyl-carrier-protein] reductase (n-C14:0) | 3-Oxotetradecanoyl-[acyl-carrier protein] + H+ + NADPH ⇌ (R)-3-Hydroxytetradecanoyl-[acyl-carrier protein] + NADP+ | cytosol | 2.3.1.86 | WP_091395575.1 or WP_091397945.1 or WP_091398132.1 or WP_091398244.1 | -
3-hydroxyacyl-[acyl-carrier-protein] dehydratase (n-C14:0) | (R)-3-Hydroxytetradecanoyl-[acyl-carrier protein] → H2O + Trans-Tetradec-2-enoyl-[acyl-carrier protein] | cytosol | 4.2.1.59 | WP_091398253.1 | -
Enoyl-[acyl-carrier-protein] reductase (NADH) (n-C14:0) | H+ + NADH + Trans-Tetradec-2-enoyl-[acyl-carrier protein] → Myristoyl-ACP (n-C14:0ACP) + NAD+ | cytosol | 2.3.1.- | WP_091399057.1 | -
3-oxoacyl-[acyl-carrier-protein] synthase (n-C16:0) | H+ + Malonyl-[acyl-carrier protein] + Myristoyl-ACP (n-C14:0ACP) → 3-Oxohexadecanoyl-[acyl-carrier protein] + Acyl carrier protein + CO2 | cytosol | 2.3.1.86 | WP_091392028.1 or WP_091394710.1 or WP_091398249.1 or WP_091398606.1 | -
3-oxoacyl-[acyl-carrier-protein] reductase (n-C16:0) | 3-Oxohexadecanoyl-[acyl-carrier protein] + H+ + NADPH ⇌ R-3-hydroxypalmitoyl-[acyl-carrier protein] + NADP+ | cytosol | 2.3.1.86 | WP_091395575.1 or WP_091397945.1 or WP_091398132.1 or WP_091398244.1 | -
3-hydroxyacyl-[acyl-carrier-protein] dehydratase (n-C16:0) | R-3-hydroxypalmitoyl-[acyl-carrier protein] → H2O + Trans-Hexadec-2-enoyl-[acyl-carrier protein] | cytosol | 4.2.1.59 | WP_091398253.1 | -
Enoyl-[acyl-carrier-protein] reductase (NADH) (n-C16:0) | H+ + NADH + Trans-Hexadec-2-enoyl-[acyl-carrier protein] → NAD+ + Palmitoyl-ACP (n-C16:0ACP) | cytosol | 1.3.1.9 | WP_091399057.1 | -
3-oxoacyl-[acyl-carrier-protein] synthase (n-C18:0) | H+ + Malonyl-[acyl-carrier protein] + Palmitoyl-ACP (n-C16:0ACP) → 3-Oxooctadecanoyl-[acyl-carrier protein] + Acyl carrier protein + CO2 | cytosol | 2.3.1.41 | WP_091392028.1 or WP_091394710.1 or WP_091398249.1 or WP_091398606.1 | -
3-oxoacyl-[acyl-carrier-protein] reductase (n-C18:0) | 3-Oxooctadecanoyl-[acyl-carrier protein] + H+ + NADPH ⇌ (R)-3-Hydroxyoctadecanoyl-[acyl-carrier protein] + NADP+ | cytosol | 1.1.1.100 | WP_091395575.1 or WP_091397945.1 or WP_091398132.1 or WP_091398244.1 | -
3-hydroxyacyl-[acyl-carrier-protein] dehydratase (n-C18:0) | (R)-3-Hydroxyoctadecanoyl-[acyl-carrier protein] → H2O + Trans-octadec-2-enoyl-[acyl-carrier protein] | cytosol | 4.2.1.61 | WP_091398253.1 | -
Enoyl-[acyl-carrier-protein] reductase (NADH) (n-C18:0) | H+ + NADH + Trans-octadec-2-enoyl-[acyl-carrier protein] → NAD+ + Octadecanoyl-ACP (n-C18:0ACP) | cytosol | 1.3.1.9 | WP_091399057.1 | -
Enoyl-[acyl-carrier-protein] reductase (NADPH) (n-C18:0) | H+ + NADPH + Trans-octadec-2-enoyl-[acyl-carrier protein] → NADP+ + Octadecanoyl-ACP (n-C18:0ACP) | cytosol | 1.3.1.10 | WP_091398248.1 or WP_091399057.1 | -
Acyl-[acyl-carrier-protein] synthetase (n-C14:0) | Acyl carrier protein + ATP + Tetradecanoate (n-C14:0) → AMP + Myristoyl-ACP (n-C14:0ACP) + Diphosphate | cytosol | 6.2.1.20 | - | -
Acyl-[acyl-carrier-protein] synthetase  (n-C18:0) | Acyl carrier protein + ATP + Octadecanoate (n-C18:0) → AMP + Octadecanoyl-ACP (n-C18:0ACP) + Diphosphate | cytosol | 6.2.1.20 | - | -
Acyl-[acyl-carrier-protein] synthetase  (n-C12:0) | Acyl carrier protein + ATP + Dodecanoate (n-C12:0) → AMP + Dodecanoyl-ACP (n-C12:0ACP) + Diphosphate | cytosol | 6.2.1. | - | -
Acyl-[acyl-carrier-protein] synthetase  (n-C10:0) | Acyl carrier protein + ATP + Decanoate (n-C10:0) → AMP + Decanoyl-ACP (n-C10:0ACP) + Diphosphate | cytosol | 6.2.1.20 | - | -
Fatty-acyl-ACP hydrolase | Decanoyl-ACP (n-C10:0ACP) + H2O → Acyl carrier protein + Decanoate (n-C10:0) + H+ | cytosol | 3.1.2.21 | WP_091399892.1 | -
Fatty-acyl-ACP hydrolase | H2O + Palmitoyl-ACP (n-C16:0ACP) → Acyl carrier protein + H+ + Hexadecanoate (n-C16:0) | cytosol | 3.1.2.14 | WP_091399892.1 | -
Enoyl-[acyl-carrier-protein] reductase (NADPH) (n-C16:0) | H+ + NADPH + Trans-Hexadec-2-enoyl-[acyl-carrier protein] → NADP+ + Palmitoyl-ACP (n-C16:0ACP) | cytosol | 1.3.1.10 | WP_091398248.1 or WP_091399057.1 | -
Enoyl-[acyl-carrier-protein] reductase (NADPH) (n-C14:0) | H+ + NADPH + Trans-Tetradec-2-enoyl-[acyl-carrier protein] → Myristoyl-ACP (n-C14:0ACP) + NADP+ | cytosol | 2.3.1.86 | WP_091398248.1 or WP_091399057.1 | -
Enoyl-[acyl-carrier-protein] reductase (NADPH) (n-C12:0) | H+ + NADPH + Trans-Dodec-2-enoyl-[acyl-carrier protein] → Dodecanoyl-ACP (n-C12:0ACP) + NADP+ | cytosol | 2.3.1.86 | WP_091398248.1 or WP_091399057.1 | -
Enoyl-[acyl-carrier-protein] reductase (NADPH) (n-C10:0) | H+ + NADPH + Trans-Dec-2-enoyl-[acyl-carrier protein] → Decanoyl-ACP (n-C10:0ACP) + NADP+ | cytosol | 2.3.1.86 | WP_091398248.1 or WP_091399057.1 | -
Trans-2-decenoyl-ACP isomerase | Trans-Dec-2-enoyl-[acyl-carrier protein] ⇌ Cis-dec-3-enoyl-[acyl-carrier protein] (n-C10:1) | cytosol | - | WP_091398253.1 | -
3-oxoacyl-[acyl-carrier-protein] synthase (n-C12:1) | Cis-dec-3-enoyl-[acyl-carrier protein] (n-C10:1) + H+ + Malonyl-[acyl-carrier protein] → 3-oxo-cis-dodec-5-enoyl-[acyl-carrier protein] + Acyl carrier protein + CO2 | cytosol | 2.3.1.41 | WP_091392028.1 or WP_091398249.1 or WP_091398606.1 | -
3-oxoacyl-[acyl-carrier-protein] reductase (n-C12:1) | 3-oxo-cis-dodec-5-enoyl-[acyl-carrier protein] + H+ + NADPH → (R)-3-hydroxy-cis-dodec-5-enoyl-[acyl-carrier protein] + NADP+ | cytosol | 1.1.1.100 | WP_091395575.1 or WP_091397945.1 or WP_091398132.1 or WP_091398244.1 | -
3-hydroxyacyl-[acyl-carrier-protein] dehydratase (n-C12:1) | (R)-3-hydroxy-cis-dodec-5-enoyl-[acyl-carrier protein] → H2O + Trans-3-cis-5-dodecenoyl-[acyl-carrier protein] | cytosol | 4.2.1.61 | WP_091398253.1 | -
Enoyl-[acyl-carrier-protein] reductase (NADH) (n-C12:1) | H+ + NADH + Trans-3-cis-5-dodecenoyl-[acyl-carrier protein] → Cis-dodec-5-enoyl-[acyl-carrier protein] (n-C12:1) + NAD+ | cytosol | 1.3.1.9 | WP_091399057.1 | -
3-oxoacyl-[acyl-carrier-protein] synthase (n-C14:1) | Cis-dodec-5-enoyl-[acyl-carrier protein] (n-C12:1) + H+ + Malonyl-[acyl-carrier protein] → 3-oxo-cis-myristol-7-eoyl-[acyl-carrier protein] + Acyl carrier protein + CO2 | cytosol | 2.3.1.41 | WP_091392028.1 or WP_091398249.1 or WP_091398606.1 | -
3-oxoacyl-[acyl-carrier-protein] reductase (n-C14:1) | 3-oxo-cis-myristol-7-eoyl-[acyl-carrier protein] + H+ + NADPH → (R)-3-hydroxy-cis-myristol-7-eoyl-[acyl-carrier protein] + NADP+ | cytosol | 1.1.1.100 | WP_091395575.1 or WP_091397945.1 or WP_091398132.1 or WP_091398244.1 | -
3-hydroxyacyl-[acyl-carrier-protein] dehydratase (n-C14:1) | (R)-3-hydroxy-cis-myristol-7-eoyl-[acyl-carrier protein] → H2O + Trans-3-cis-7-myristoleoyl-[acyl-carrier protein] | cytosol | 4.2.1.61 | WP_091398253.1 | -
Enoyl-[acyl-carrier-protein] reductase (NADH) (n-C14:1) | H+ + NADH + Trans-3-cis-7-myristoleoyl-[acyl-carrier protein] → NAD+ + Cis-tetradec-7-enoyl-[acyl-carrier protein] (n-C14:1) | cytosol | 1.3.1.9 | WP_091399057.1 | -
3-oxoacyl-[acyl-carrier-protein] synthase (n-C16:1) | H+ + Malonyl-[acyl-carrier protein] + Cis-tetradec-7-enoyl-[acyl-carrier protein] (n-C14:1) → 3-oxo-cis-palm-9-eoyl-[acyl-carrier protein] + Acyl carrier protein + CO2 | cytosol | 2.3.1.41 | WP_091392028.1 or WP_091398249.1 or WP_091398606.1 | -
3-oxoacyl-[acyl-carrier-protein] reductase (n-C16:1) | 3-oxo-cis-palm-9-eoyl-[acyl-carrier protein] + H+ + NADPH → (R)-3-hydroxy-cis-palm-9-eoyl-[acyl-carrier protein] + NADP+ | cytosol | 1.1.1.100 | WP_091395575.1 or WP_091397945.1 or WP_091398132.1 or WP_091398244.1 | -
3-hydroxyacyl-[acyl-carrier-protein] dehydratase (n-C16:1) | (R)-3-hydroxy-cis-palm-9-eoyl-[acyl-carrier protein] → H2O + Trans-3-cis-9-palmitoleoyl-[acyl-carrier protein] | cytosol | 4.2.1.61 | WP_091398253.1 | -
Enoyl-[acyl-carrier-protein] reductase (NADH) (n-C16:1) | H+ + NADH + Trans-3-cis-9-palmitoleoyl-[acyl-carrier protein] → Cis-hexadec-9-enoyl-[acyl-carrier protein] (n-C16:1) + NAD+ | cytosol | 1.3.1.9 | WP_091399057.1 | -
3-oxoacyl-[acyl-carrier-protein] synthase (n-C18:1) | H+ + Cis-hexadec-9-enoyl-[acyl-carrier protein] (n-C16:1) + Malonyl-[acyl-carrier protein] → 3-oxo-cis-vacc-11-enoyl-[acyl-carrier protein] + Acyl carrier protein + CO2 | cytosol | 2.3.1.179 | WP_091392028.1 or WP_091394710.1 or WP_091398249.1 or WP_091398606.1 | -
3-oxoacyl-[acyl-carrier-protein] reductase (n-C18:1) | 3-oxo-cis-vacc-11-enoyl-[acyl-carrier protein] + H+ + NADPH → (R)-3-hydroxy-cis-vacc-11-enoyl-[acyl-carrier protein] + NADP+ | cytosol | 1.1.1.100 | WP_091395575.1 or WP_091397945.1 or WP_091398132.1 or WP_091398244.1 | -
3-hydroxyacyl-[acyl-carrier-protein] dehydratase (n-C18:1) | (R)-3-hydroxy-cis-vacc-11-enoyl-[acyl-carrier protein] → H2O + Trans-3-cis-11-vacceoyl-[acyl-carrier protein] | cytosol | 4.2.1.61 | WP_091398253.1 | -
Enoyl-[acyl-carrier-protein] reductase (NADH) (n-C18:1) | H+ + NADH + Trans-3-cis-11-vacceoyl-[acyl-carrier protein] → NAD+ + Cis-octadec-11-enoyl-[acyl-carrier protein] (n-C18:1) | cytosol | 1.3.1.9 | WP_091399057.1 | -
Enoyl-[acyl-carrier-protein] reductase (NADPH) (n-C18:1) | H+ + NADPH + Trans-3-cis-11-vacceoyl-[acyl-carrier protein] → NADP+ + Cis-octadec-11-enoyl-[acyl-carrier protein] (n-C18:1) | cytosol | 1.3.1.10 | WP_091398248.1 or WP_091399057.1 | -
Fatty-acyl-ACP hydrolase | H2O + Cis-hexadec-9-enoyl-[acyl-carrier protein] (n-C16:1) → Acyl carrier protein + H+ + Hexadecenoate (n-C16:1) | cytosol | 3.1.2.14 | WP_091399892.1 | -
Enoyl-[acyl-carrier-protein] reductase (NADPH) (n-C16:1) | H+ + NADPH + Trans-3-cis-9-palmitoleoyl-[acyl-carrier protein] → Cis-hexadec-9-enoyl-[acyl-carrier protein] (n-C16:1) + NADP+ | cytosol | 1.3.1.10 | WP_091398248.1 or WP_091399057.1 | -
Enoyl-[acyl-carrier-protein] reductase (NADPH) (n-C14:1) | H+ + NADPH + Trans-3-cis-7-myristoleoyl-[acyl-carrier protein] → NADP+ + Cis-tetradec-7-enoyl-[acyl-carrier protein] (n-C14:1) | cytosol | 1.3.1.10 | WP_091398248.1 or WP_091399057.1 | -
Enoyl-[acyl-carrier-protein] reductase (NADPH) (n-C12:1) | H+ + NADPH + Trans-3-cis-5-dodecenoyl-[acyl-carrier protein] → Cis-dodec-5-enoyl-[acyl-carrier protein] (n-C12:1) + NADP+ | cytosol | 1.3.1.10 | WP_091398248.1 or WP_091399057.1 | -
Enoyl-[acyl-carrier-protein] reductase (NADPH) (n-C8:0) | H+ + NADPH + Trans-Oct-2-enoyl-[acyl-carrier protein] → NADP+ + Octanoyl-ACP (n-C8:0ACP) | cytosol | 2.3.1.86 | WP_091398248.1 or WP_091399057.1 | -
Enoyl-[acyl-carrier-protein] reductase (NADPH) (n-C6:0) | H+ + NADPH + Trans-Hex-2-enoyl-[acyl-carrier protein] → Hexanoyl-ACP (n-C6:0ACP) + NADP+ | cytosol | 2.3.1.86 | WP_091398248.1 or WP_091399057.1 | -
Enoyl-[acyl-carrier-protein] reductase (NADPH) (n-C4:0) | But-2-enoyl-[acyl-carrier protein] + H+ + NADPH → Butyryl-ACP (n-C4:0ACP) + NADP+ | cytosol | 2.3.1.86 | WP_091398248.1 or WP_091399057.1 | -
D-alanine-D-alanine ligase (reversible) | 2 D-Alanine + ATP ⇌ ADP + D-Alanyl-D-alanine + H+ + Phosphate | cytosol | 6.3.2.4 | WP_091401169.1 | -
UDP-N-acetylmuramoyl-L-alanyl-D-glutamyl-meso-2,6-diaminopimeloyl-D-alanyl-D-alanine synthetase | D-Alanyl-D-alanine + ATP + UDP-N-acetylmuramoyl-L-alanyl-D-gamma-glutamyl-meso-2,6-diaminopimelate → ADP + H+ + Phosphate + UDP-N-acetylmuramoyl-L-alanyl-D-glutamyl-meso-2,6-diaminopimeloyl-D-alanyl-D-alanine | cytosol | 6.3.2.10 | WP_091400968.1 | -
Phospho-N-acetylmuramoyl-pentapeptide-transferase (meso-2,6-diaminopimelate) | Undecaprenyl phosphate + UDP-N-acetylmuramoyl-L-alanyl-D-glutamyl-meso-2,6-diaminopimeloyl-D-alanyl-D-alanine → Undecaprenyl-diphospho-N-acetylmuramoyl-L-alanyl-D-glutamyl-meso-2,6-diaminopimeloyl-D-alanyl-D-alanine + UMP | cytosol | 2.7.8.13 | WP_091395967.1 | -
UDP-N-acetylglucosamine-N-acetylmuramyl-(pentapeptide)pyrophosphoryl-undecaprenol N-acetylglucosamine transferase | UDP-N-acetyl-D-glucosamine + Undecaprenyl-diphospho-N-acetylmuramoyl-L-alanyl-D-glutamyl-meso-2,6-diaminopimeloyl-D-alanyl-D-alanine → H+ + Undecaprenyl-diphospho-N-acetylmuramoyl-(N-acetylglucosamine)-L-ala-D-glu-meso-2,6-diaminopimeloyl-D-ala-D-ala + UDP | cytosol | 2.4.1.227 | WP_091395959.1 | -
Fatty-acid-CoA thioesterase (tetradecanoate) | H2O + Tetradecanoyl-CoA (n-C14:0CoA) → CoA + H+ + Tetradecanoate (n-C14:0) | cytosol | 3.1.2.2 | WP_091394058.1 | -
Fatty-acid-CoA thioesterase (hexadecanoate) | H2O + Palmitoyl-CoA (n-C16:0CoA) → CoA + H+ + Hexadecanoate (n-C16:0) | cytosol | 3.1.2.22 | WP_091394058.1 | -
Fatty-acid-CoA ligase (dodecanoate transport via vectoral Co-A coupling) | ATP [cytosol] + CoA [cytosol] + Dodecanoate (n-C12:0) [periplasm] + H+ [periplasm] → AMP [cytosol] + Dodecanoyl-CoA (n-C12:0CoA) [cytosol] + H+ [cytosol] + Diphosphate [cytosol] | several | - | - | -
Fatty-acid-CoA ligase (tetradecenoate transport via vectoral Co-A coupling) | ATP [cytosol] + CoA [cytosol] + H+ [periplasm] + Tetradecenoate (n-C14:1) [periplasm] → AMP [cytosol] + H+ [cytosol] + Diphosphate [cytosol] + Tetradecenoyl-CoA (n-C14:1CoA) [cytosol] | several | - | - | -
Fatty-acid-CoA ligase (hexadecenoate transport via vectoral Co-A coupling) | ATP [cytosol] + CoA [cytosol] + H+ [periplasm] + Hexadecenoate (n-C16:1) [periplasm] → AMP [cytosol] + H+ [cytosol] + Hexadecenoyl-CoA (n-C16:1CoA) [cytosol] + Diphosphate [cytosol] | several | - | - | -
Fatty-acid-CoA thioesterase (hexadecenoate) | H2O + Hexadecenoyl-CoA (n-C16:1CoA) → CoA + H+ + Hexadecenoate (n-C16:1) | cytosol | - | WP_091394058.1 | -
Fatty-acid-CoA ligase (octadecanoate transport via vectoral Co-A coupling) | ATP [cytosol] + CoA [cytosol] + H+ [periplasm] + Octadecanoate (n-C18:0) [periplasm] → AMP [cytosol] + H+ [cytosol] + Diphosphate [cytosol] + Stearoyl-CoA (n-C18:0CoA) [cytosol] | several | - | - | -
Fatty-acid-CoA thioesterase (octadecanoate) | H2O + Stearoyl-CoA (n-C18:0CoA) → CoA + H+ + Octadecanoate (n-C18:0) | cytosol | 3.1.2.2 | - | -
Fatty-acid-CoA ligase (octadecenoate transport via vectoral Co-A coupling) | ATP [cytosol] + CoA [cytosol] + H+ [periplasm] + Octadecenoate (n-C18:1) [periplasm] → AMP [cytosol] + H+ [cytosol] + Octadecenoyl-CoA (n-C18:1CoA) [cytosol] + Diphosphate [cytosol] | several | - | - | -
Glucosamine-1-phosphate N-acetyltransferase | Acetyl-CoA + D-Glucosamine 1-phosphate → N-Acetyl-D-glucosamine 1-phosphate + CoA + H+ | cytosol | 2.3.1.157 | WP_091398744.1 | -
UDP-N-acetylglucosamine diphosphorylase | N-Acetyl-D-glucosamine 1-phosphate + H+ + UTP → Diphosphate + UDP-N-acetyl-D-glucosamine | cytosol | 2.7.7.23 | WP_091398744.1 | -
UDP-N-acetylglucosamine:undecaprenylphosphate N-acetylglucosamine -1-phosphate transferase | UDP-N-acetyl-D-glucosamine + Undecaprenyl phosphate → UMP + Undecaprenyl diphospho N-acetyl-glucosamine | cytosol | - | WP_091398717.1 | -
UDP-N-acetylglucosamine 1-carboxyvinyltransferase | Phosphoenolpyruvate + UDP-N-acetyl-D-glucosamine → Phosphate + UDP-N-acetyl-3-O-(1-carboxyvinyl)-D-glucosamine | cytosol | 2.5.1.7 | WP_091396871.1 | -
UDP-N-acetylenolpyruvoylglucosamine reductase | H+ + NADPH + UDP-N-acetyl-3-O-(1-carboxyvinyl)-D-glucosamine → NADP+ + UDP-N-acetylmuramate | cytosol | 1.3.1.98 | WP_091393331.1 | -
UDP-N-acetylmuramoyl-L-alanine synthetase | L-Alanine + ATP + UDP-N-acetylmuramate → ADP + H+ + Phosphate + UDP-N-acetylmuramoyl-L-alanine | cytosol | 6.3.2.8 | WP_091396377.1 or WP_091399000.1 | -
UDP-N-acetylmuramoyl-L-alanyl-D-glutamate synthetase | ATP + D-Glutamate + UDP-N-acetylmuramoyl-L-alanine → ADP + H+ + Phosphate + UDP-N-acetylmuramoyl-L-alanyl-D-glutamate | cytosol | 6.3.2.9 | WP_091395965.1 | -
UDP-N-acetylmuramoyl-L-alanyl-D-glutamyl-meso-2,6-diaminopimelate synthetase | Meso-2,6-Diaminoheptanedioate + ATP + UDP-N-acetylmuramoyl-L-alanyl-D-glutamate → ADP + H+ + Phosphate + UDP-N-acetylmuramoyl-L-alanyl-D-gamma-glutamyl-meso-2,6-diaminopimelate | cytosol | 6.3.2.13 | WP_091395970.1 | -
Glucose-1-phosphate thymidylyltransferase | DTTP + D-Glucose 1-phosphate + H+ → DTDPglucose + Diphosphate | cytosol | 2.7.7.24 | WP_091401468.1 | -
DTDPglucose 4,6-dehydratase | DTDPglucose → DTDP-4-dehydro-6-deoxy-D-glucose + H2O | cytosol | 4.2.1.46 | WP_091401464.1 | -
DTDP-4-dehydrorhamnose 3,5-epimerase | DTDP-4-dehydro-6-deoxy-D-glucose → DTDP-4-dehydro-6-deoxy-L-mannose | cytosol | 5.1.3.13 | WP_091401466.1 | -
DTDP-4-dehydrorhamnose reductase | DTDP-4-dehydro-6-deoxy-L-mannose + H+ + NADPH → DTDP-L-rhamnose + NADP+ | cytosol | 1.1.1.133 | WP_091393617.1 | -
UTP-glucose-1-phosphate uridylyltransferase (irreversible) | D-Glucose 1-phosphate + H+ + UTP → Diphosphate + UDPglucose | cytosol | 2.7.7.9 | WP_091398744.1 | -
UDPglucose 6-dehydrogenase | H2O + 2 NAD+ + UDPglucose → 3 H+ + 2 NADH + UDP-D-glucuronate | cytosol | 1.1.1.22 | WP_091394214.1 | -
Glutamine-fructose-6-phosphate transaminase | D-Fructose 6-phosphate + L-Glutamine → D-Glucosamine 6-phosphate + L-Glutamate | cytosol | 2.6.1.16 | WP_091394105.1 | -
Phosphoglucosamine mutase | D-Glucosamine 1-phosphate ⇌ D-Glucosamine 6-phosphate | cytosol | 5.4.2.10 | - | -
Glutamate racemase | D-Glutamate ⇌ L-Glutamate | cytosol | 5.1.1.3 | WP_091397985.1 | -
Mannose-1-phosphate guanylyltransferase (GDP) | GDP + H+ + D-Mannose 1-phosphate → GDP-D-mannose + Phosphate | cytosol | 2.7.7.22 | WP_091392833.1 or WP_091393733.1 or WP_091401212.1 | -
GDP-mannose mannosyl hydrolase | GDP-D-mannose + H2O → GDP + H+ + D-Mannose | cytosol | - | WP_091394175.1 | -
Myo-inositol 1-phosphatase | H2O + 1D-myo-Inositol 1-phosphate → Myo-Inositol + Phosphate | cytosol | 3.1.3.25 | - | -
Undecaprenyl-diphosphatase | H2O + Undecaprenyl diphosphate → H+ + Phosphate + Undecaprenyl phosphate | cytosol | - | WP_091393454.1 | -
Undecaprenyl phosphate 4-amino-4-deoxy L-arabinose synthase | Undecaprenyl phosphate + Uridine 5''-diphospho-{beta}-4-deoxy-4-amino-L-arabinose → Undecaprenyl phosphate-4-amino-4-deoxy-L-arabinose + UDP | cytosol | - | WP_091400495.1 | -
Undecaprenyl-diphosphatase (periplasm) | H2O + Undecaprenyl diphosphate → H+ + Phosphate + Undecaprenyl phosphate | extracellular space | - | WP_091393454.1 | -
Undecaprenyl-diphosphatase (periplasm) | H2O + Undecaprenyl diphosphate → H+ + Phosphate + Undecaprenyl phosphate | periplasm | - | WP_091393454.1 | -
UDPgalactopyranose mutase | UDPgalactose → UDP-D-galacto-1,4-furanose | cytosol | 5.4.99.9 | - | -

Subsystem: Cell Envelope Biosynthesis